# Chromatin organisation > post-translational histone modification > histone arginine methylation > histone methylase (PRMT4)

Organism: Lonicera japonica
Source: MapMan bin assignment (PLAZA 5.0)

Genes assigned to this bin (4):
Lj3C817G11, Lj3C819G5, Lj6C675G15, Lj6C676T4

Identifier: 12.3.4.2
Parent bin: Chromatin organisation > post-translational histone modification > histone arginine methylation
